Nicotinate and nicotinamide metabolism - Thermococcus peptonophilus
KEGG pathway tpep00760
Organism: Thermococcus peptonophilus (Prokaryotes > Archaea > Methanobacteriota > Thermococcus)
The steps and any description are KEGG's general ones. This genome's genes are matched to them by orthology.
Only part of this genome's gene assignments is listed here.
Class: Metabolism > Metabolism of cofactors and vitamins

NAD biosynthesis, aspartate => quinolinate => NAD (module M00115, partly present)
1) L-Aspartate => Iminoaspartate. L-Aspartate + Oxygen <=> Iminoaspartate + Hydrogen peroxide (R00481, EC 1.4.3.16). Catalysed by L-aspartate oxidase: A0127_02795.
2) Iminoaspartate => Quinolinate. Quinolinate + 2 H2O + Orthophosphate <=> Iminoaspartate + Glycerone phosphate (R04292, EC 2.5.1.72). Catalysed by quinolinate synthase: A0127_02805.
3) Quinolinate => Nicotinate D-ribonucleotide. Nicotinate D-ribonucleotide + Diphosphate + CO2 <=> Quinolinate + 5-Phospho-alpha-D-ribose 1-diphosphate (R03348, EC 2.4.2.19). Catalysed by nicotinate-nucleotide pyrophosphorylase (carboxylating): A0127_02930.
4) Nicotinate D-ribonucleotide <=> Deamino-NAD+. ATP + Nicotinate D-ribonucleotide <=> Diphosphate + Deamino-NAD+ (R03005, EC 2.7.7.1). Catalysed by nicotinamide-nucleotide adenylyltransferase: A0127_03575.
5) Deamino-NAD+ => NAD+. ATP + Deamino-NAD+ + Ammonia <=> AMP + Diphosphate + NAD+ (R00189, EC 6.3.1.5). Catalysed by NAD+ synthase: A0127_06170.

Further reactions
Maleic acid <=> Fumarate (R01087, EC 5.2.1.1). Catalysed by maleate isomerase: A0127_02445.
Nicotinate D-ribonucleotide <=> Nicotinate. Nicotinate D-ribonucleotide + Diphosphate + ADP + Orthophosphate <=> Nicotinate + 5-Phospho-alpha-D-ribose 1-diphosphate + ATP + H2O + H+ (R01724, EC 6.3.4.21). Catalysed by nicotinate phosphoribosyltransferase: A0127_06855.
Nicotinate D-ribonucleotide => Nicotinate D-ribonucleoside. Nicotinate D-ribonucleotide + H2O <=> Nicotinate D-ribonucleoside + Orthophosphate (R03346, EC 3.1.3.5). Catalysed by 5'/3'-nucleotidase: A0127_09245.
Nicotinamide => Nicotinate. Nicotinamide + H2O <=> Nicotinate + Ammonia (R01268, EC 3.5.1.19). Catalysed by nicotinamidase/pyrazinamidase: A0127_06970.
Nicotinamide D-ribonucleotide <=> NAD+. ATP + Nicotinamide D-ribonucleotide <=> Diphosphate + NAD+ (R00137, EC 2.7.7.1). Catalysed by nicotinamide-nucleotide adenylyltransferase: A0127_03575.
NAD+ => NADP+. ATP + NAD+ <=> ADP + NADP+ (R00104, EC 2.7.1.23). Catalysed by NAD+ kinase: ppnK (A0127_05555).
NAD+ => Nicotinamide. NAD+ + Histone N6-acetyl-L-lysine + H2O <=> Nicotinamide + Histone-L-lysine + O-Acetyl-ADP-ribose + H+ (R10633, EC 2.3.1.286). Catalysed by NAD-dependent protein deacetylase/lipoamidase: A0127_01535.
NAD+ => Nicotinamide. NAD+ + Protein N6-acetyl-L-lysine + H2O <=> Nicotinamide + Protein lysine + O-Acetyl-ADP-ribose + H+ (R10634, EC 2.3.1.286). Catalysed by NAD-dependent protein deacetylase/lipoamidase: A0127_01535.
Nicotinamide D-ribonucleotide => Nicotinamide-beta-riboside. Nicotinamide D-ribonucleotide + H2O <=> Nicotinamide-beta-riboside + Orthophosphate (R02323, EC 3.1.3.5). Catalysed by 5'/3'-nucleotidase: A0127_09245.
